Organism: Lonicera japonica
Source: MapMan bin assignment (PLAZA 5.0)

Genes assigned to this bin (1):
- Lj3P1033T28

MapMan bin: Cell cycle organisation > organelle division > plastid division > FtsZ ring placement > assembly factor (MinE)
Identifier: 13.6.1.2.3
Parent bin: Cell cycle organisation > organelle division > plastid division > FtsZ ring placement
